Clusters of the STRING functional association network
Organism: Panicum hallii var. hallii

Mixed, incl. Longitudinal axis specification, and Leucine Rich repeat: GQ55_9G113300, GQ55_9G340600, GQ55_9G495700, GQ55_4G313000, GQ55_3G475200, GQ55_2G426400
Mixed, incl. Protein TRM32-like, and Domain of unknown function DUF3741: GQ55_6G195400, GQ55_3G443600, GQ55_2G281200, GQ55_1G398700, GQ55_1G436900
Mixed, incl. Protein N-terminus binding, and Protein POLAR-like: GQ55_9G118000, GQ55_8G066500, GQ55_3G447100, GQ55_2G390200, GQ55_1G114400
Mixed, incl. Protein LONGIFOLIA 1/2, and Zinc finger protein GIS/GIS2/ZFP8: GQ55_9G074400, GQ55_8G215300, GQ55_5G513300, GQ55_3G408900, GQ55_2G344700, GQ55_1G409400
Mostly uncharacterized, incl. Syntaxin 6, N-terminal, and WPP domain-associated protein: GQ55_8G032800, GQ55_5G503800, GQ55_3G026500, GQ55_3G104100, GQ55_3G250800, GQ55_2G024500, GQ55_2G237600, GQ55_2G401900, GQ55_2G486900, GQ55_1G314600, GQ55_1G336300
Mixed, incl. Transcription factor LHW-like, and VQ motif-containing protein 15/22: GQ55_8G032800, GQ55_3G104100, GQ55_2G237600, GQ55_2G401900, GQ55_2G486900
Mostly uncharacterized, incl. Domain of unknown function DUF4378, and Protein WVD2-like 7: GQ55_9G018800, GQ55_9G031000, GQ55_9G307700, GQ55_9G444700, GQ55_9G575800, GQ55_9G617900, GQ55_8G019600, GQ55_8G227400, GQ55_8G256400, GQ55_7G208300, GQ55_7G263800, GQ55_7G285400, GQ55_6G232400, GQ55_5G037200, GQ55_5G117400, GQ55_5G117000, GQ55_5G179700, GQ55_5G190200, GQ55_5G437900, GQ55_4G058500, GQ55_3G192200, GQ55_3G192500, GQ55_3G198800, GQ55_3G204900, GQ55_3G265700, GQ55_3G422500, GQ55_2G054600, GQ55_2G072200, GQ55_2G138700, GQ55_2G149900, GQ55_2G426800, GQ55_2G479300, GQ55_1G094500, GQ55_1G106600, GQ55_1G243200, GQ55_1G265100, GQ55_1G281500, GQ55_1G315800, GQ55_1G408000
Mostly uncharacterized, incl. Protein WVD2-like 7, and Meiosis II: GQ55_9G018800, GQ55_9G031000, GQ55_9G307700, GQ55_9G444700, GQ55_8G256400, GQ55_7G208300, GQ55_7G263800, GQ55_7G285400, GQ55_6G232400, GQ55_5G037200, GQ55_5G117400, GQ55_5G117000, GQ55_5G179700, GQ55_5G437900, GQ55_4G058500, GQ55_3G198800, GQ55_3G265700, GQ55_3G422500, GQ55_2G072200, GQ55_2G149900, GQ55_2G479300, GQ55_1G106600, GQ55_1G243200, GQ55_1G265100, GQ55_1G281500, GQ55_1G408000
Mostly uncharacterized, incl. Endomitotic cell cycle, and PAM68-like: GQ55_9G018800, GQ55_7G208300, GQ55_5G037200, GQ55_5G117000, GQ55_5G179700, GQ55_3G198800, GQ55_2G149900, GQ55_2G479300, GQ55_1G106600, GQ55_1G243200, GQ55_1G265100, GQ55_1G281500, GQ55_1G408000
Mixed, incl. Endomitotic cell cycle, and PAM68-like: GQ55_9G018800, GQ55_5G179700, GQ55_3G198800, GQ55_1G106600, GQ55_1G281500, GQ55_1G408000
Mostly uncharacterized, incl. Methyl-CpG-binding domain-containing protein 8, and Protein WVD2-like 7: GQ55_9G031000, GQ55_9G307700, GQ55_9G444700, GQ55_8G256400, GQ55_7G263800, GQ55_7G285400, GQ55_6G232400, GQ55_5G437900, GQ55_4G058500, GQ55_3G265700, GQ55_3G422500, GQ55_2G072200
Mixed, incl. Methyl-CpG-binding domain-containing protein 8, and Protein BIG GRAIN 1-like: GQ55_9G031000, GQ55_9G307700, GQ55_9G444700, GQ55_7G263800, GQ55_6G232400, GQ55_3G422500
Mixed, incl. Protein NDR1-like, and Plant protein of unknown function: GQ55_8G256400, GQ55_7G285400, GQ55_5G437900, GQ55_4G058500, GQ55_2G072200
Mixed, incl. Protein LONGIFOLIA 1/2, and SOB-five-Like (SOFL) family: GQ55_9G575800, GQ55_9G617900, GQ55_8G019600, GQ55_5G190200, GQ55_3G192200, GQ55_3G192500, GQ55_3G204900, GQ55_2G054600, GQ55_2G138700, GQ55_2G426800, GQ55_1G094500
Mixed, incl. Protein LONGIFOLIA 1/2, and Interactor of constitutive active ROPs: GQ55_9G617900, GQ55_5G190200, GQ55_3G192200, GQ55_3G204900, GQ55_2G426800
Mixed, incl. SOB-five-Like (SOFL) family, and Protein LONGIFOLIA 1/2: GQ55_9G575800, GQ55_8G019600, GQ55_3G192500, GQ55_2G054600, GQ55_2G138700
Mostly uncharacterized, incl. Zein-binding, and Protein BREAKING OF ASYMMETRY IN THE STOMATAL LINEAGE: GQ55_9G056600, GQ55_9G058700, GQ55_9G100800, GQ55_9G102800, GQ55_9G133900, GQ55_9G394700, GQ55_9G517600, GQ55_9G577100, GQ55_9G580100, GQ55_9G634700, GQ55_7G108300, GQ55_7G144300, GQ55_7G159200, GQ55_7G171000, GQ55_7G174800, GQ55_7G182600, GQ55_7G228500, GQ55_7G242900, GQ55_7G254900, GQ55_7G282200, GQ55_6G208100, GQ55_6G292200, GQ55_5G066100, GQ55_5G088800, GQ55_5G119100, GQ55_5G170300, GQ55_5G238300, GQ55_5G274700, GQ55_5G300700, GQ55_5G503600, GQ55_4G051900, GQ55_4G262400, GQ55_3G042000, GQ55_3G089700, GQ55_3G091900, GQ55_3G100500, GQ55_3G153900, GQ55_3G198100, GQ55_3G217800, GQ55_3G396400, GQ55_3G477900, GQ55_2G009800, GQ55_2G065500, GQ55_2G071500, GQ55_2G103400, GQ55_2G216100, GQ55_2G223200, GQ55_2G283700, GQ55_2G345900, GQ55_2G395900, GQ55_2G418500, GQ55_2G453100, GQ55_2G486300, GQ55_1G269900, GQ55_1G278500
Mostly uncharacterized, incl. Zein-binding, and Protein BREAKING OF ASYMMETRY IN THE STOMATAL LINEAGE: GQ55_9G056600, GQ55_9G100800, GQ55_9G102800, GQ55_9G517600, GQ55_9G577100, GQ55_9G580100, GQ55_9G634700, GQ55_7G108300, GQ55_7G144300, GQ55_7G159200, GQ55_7G171000, GQ55_7G174800, GQ55_7G182600, GQ55_7G228500, GQ55_7G242900, GQ55_7G254900, GQ55_7G282200, GQ55_6G208100, GQ55_6G292200, GQ55_5G066100, GQ55_5G088800, GQ55_5G119100, GQ55_5G170300, GQ55_5G238300, GQ55_5G300700, GQ55_5G503600, GQ55_4G051900, GQ55_3G042000, GQ55_3G089700, GQ55_3G091900, GQ55_3G100500, GQ55_3G153900, GQ55_3G217800, GQ55_3G396400, GQ55_3G477900, GQ55_2G009800, GQ55_2G071500, GQ55_2G216100, GQ55_2G223200, GQ55_2G345900, GQ55_2G395900, GQ55_2G418500, GQ55_2G486300, GQ55_1G269900, GQ55_1G278500
Mostly uncharacterized, incl. Zein-binding, and Domain of unknown function DUF4378: GQ55_9G056600, GQ55_9G102800, GQ55_9G517600, GQ55_9G577100, GQ55_9G580100, GQ55_9G634700, GQ55_7G144300, GQ55_7G159200, GQ55_7G171000, GQ55_7G174800, GQ55_7G182600, GQ55_7G228500, GQ55_7G242900, GQ55_7G254900, GQ55_7G282200, GQ55_5G066100, GQ55_5G088800, GQ55_5G119100, GQ55_5G238300, GQ55_3G042000, GQ55_3G089700, GQ55_3G091900, GQ55_3G100500, GQ55_3G217800, GQ55_3G396400, GQ55_2G009800, GQ55_2G216100, GQ55_2G223200, GQ55_2G345900, GQ55_2G395900, GQ55_2G418500, GQ55_2G486300, GQ55_1G269900
Mostly uncharacterized, incl. Protein BREAKING OF ASYMMETRY IN THE STOMATAL LINEAGE, and Domain of unknown function DUF4378: GQ55_9G056600, GQ55_9G102800, GQ55_9G517600, GQ55_7G159200, GQ55_7G174800, GQ55_7G242900, GQ55_7G254900, GQ55_7G282200, GQ55_5G066100, GQ55_5G119100, GQ55_5G238300, GQ55_3G042000, GQ55_3G089700, GQ55_3G091900, GQ55_3G100500, GQ55_3G396400, GQ55_2G009800, GQ55_2G216100, GQ55_2G223200, GQ55_2G395900, GQ55_2G486300, GQ55_1G269900
Mixed, incl. Protein BREAKING OF ASYMMETRY IN THE STOMATAL LINEAGE, and Domain of unknown function DUF4378: GQ55_9G056600, GQ55_9G102800, GQ55_7G159200, GQ55_7G174800, GQ55_7G242900, GQ55_7G254900, GQ55_7G282200, GQ55_5G066100, GQ55_5G238300, GQ55_3G089700, GQ55_3G100500, GQ55_3G396400, GQ55_2G223200, GQ55_2G486300
Mixed, incl. Probable zinc-ribbon domain, and Domain of unknown function DUF569: GQ55_9G102800, GQ55_5G238300, GQ55_3G089700, GQ55_3G100500, GQ55_2G223200, GQ55_2G486300
Mixed, incl. cGMP metabolic process, and Somatic embryogenesis: GQ55_7G136200, GQ55_7G166600, GQ55_7G189900, GQ55_7G327500, GQ55_7G327200, GQ55_6G050400, GQ55_6G169100, GQ55_5G543900, GQ55_3G126500, GQ55_3G209200, GQ55_2G222100, GQ55_1G011300, GQ55_1G273900
Mixed, incl. Protein BREAKING OF ASYMMETRY IN THE STOMATAL LINEAGE, and Domain of unknown function DUF4378: GQ55_9G056600, GQ55_7G159200, GQ55_7G174800, GQ55_7G242900, GQ55_7G254900, GQ55_5G066100, GQ55_3G396400
cGMP metabolic process, and Somatic embryogenesis: GQ55_7G166600, GQ55_7G189900, GQ55_7G327500, GQ55_7G327200, GQ55_6G050400
Mixed, incl. AP2 domain, and BKI1/Probable membrane-associated kinase regulator 1/3/4: GQ55_9G517600, GQ55_3G091900, GQ55_2G009800, GQ55_2G216100, GQ55_1G269900
Mostly uncharacterized, incl. The ELM2 (Egl-27 and MTA1 homology 2) domain is a small domain of unknown function. It is found in the MTA1 protein that is part of the NuRD complex PUBMED:10226007. The domain is usually found to the N terminus of a myb-like DNA binding domain SANT ..., and Receptor-like protein kinase FERONIA-like: GQ55_9G577100, GQ55_9G580100, GQ55_9G634700, GQ55_7G144300, GQ55_7G171000, GQ55_7G182600, GQ55_7G228500, GQ55_5G088800, GQ55_3G217800, GQ55_2G345900, GQ55_2G418500
Mixed, incl. Receptor-like protein kinase FERONIA-like, and Protein of unknown function DUF936, plant: GQ55_9G577100, GQ55_9G634700, GQ55_7G171000, GQ55_7G228500, GQ55_2G345900, GQ55_2G418500
Mostly uncharacterized, incl. Protein BREAKING OF ASYMMETRY IN THE STOMATAL LINEAGE, and SMN complex: GQ55_9G100800, GQ55_7G108300, GQ55_6G208100, GQ55_6G292200, GQ55_5G170300, GQ55_5G300700, GQ55_5G503600, GQ55_4G051900, GQ55_3G153900, GQ55_3G477900, GQ55_2G071500, GQ55_1G278500
Mixed, incl. Zein-binding, and Jacalin-like lectin domain, plant: GQ55_6G208100, GQ55_6G292200, GQ55_5G170300, GQ55_3G153900, GQ55_2G071500
Mixed, incl. Protein BREAKING OF ASYMMETRY IN THE STOMATAL LINEAGE, and SMN complex: GQ55_9G100800, GQ55_5G503600, GQ55_4G051900, GQ55_3G477900, GQ55_1G278500
Mixed, incl. MADF domain, and Transcription factor IND-like: GQ55_9G058700, GQ55_9G133900, GQ55_9G394700, GQ55_5G274700, GQ55_3G198100, GQ55_2G065500, GQ55_2G103400
Mostly uncharacterized, incl. Meiosis II, and Protein NDR1-like: GQ55_9G249600, GQ55_9G408800, GQ55_9G499800, GQ55_9G591900, GQ55_8G018300, GQ55_8G059500, GQ55_8G225000, GQ55_6G006000, GQ55_6G285400, GQ55_5G101200, GQ55_5G134900, GQ55_5G134700, GQ55_5G534500, GQ55_4G265800, GQ55_4G275000, GQ55_4G281200, GQ55_3G071000, GQ55_3G394600, GQ55_3G395300, GQ55_3G437900, GQ55_2G072000, GQ55_2G072300, GQ55_2G239500, GQ55_2G255500, GQ55_1G049000, GQ55_1G281600, GQ55_1G336100, GQ55_1G411400
Mostly uncharacterized, incl. Meiosis II, and Protein NDR1-like: GQ55_9G249600, GQ55_9G408800, GQ55_9G499800, GQ55_8G018300, GQ55_8G225000, GQ55_6G006000, GQ55_6G285400, GQ55_5G101200, GQ55_5G134900, GQ55_5G134700, GQ55_5G534500, GQ55_4G265800, GQ55_4G275000, GQ55_4G281200, GQ55_3G071000, GQ55_3G394600, GQ55_3G395300, GQ55_2G072000, GQ55_2G072300, GQ55_2G239500, GQ55_2G255500, GQ55_1G049000, GQ55_1G281600
Mostly uncharacterized, incl. Endomitotic cell cycle, and Protein JASON: GQ55_9G249600, GQ55_9G408800, GQ55_9G499800, GQ55_6G006000, GQ55_5G134900, GQ55_4G265800, GQ55_3G395300, GQ55_2G072300, GQ55_2G239500, GQ55_2G255500, GQ55_1G049000, GQ55_1G281600
Mixed, incl. F-box associated domain, and Protein NDR1-like: GQ55_9G499800, GQ55_6G006000, GQ55_3G395300, GQ55_2G072300, GQ55_2G239500, GQ55_2G255500
Mixed, incl. Membrane-associated kinase regulator 2/5, and BKI1/Probable membrane-associated kinase regulator 1/3/4: GQ55_8G018300, GQ55_6G285400, GQ55_5G101200, GQ55_5G534500, GQ55_4G275000
Mixed, incl. Smr domain superfamily, and Protein of unknown function (DUF295): GQ55_9G591900, GQ55_8G059500, GQ55_3G437900, GQ55_1G336100, GQ55_1G411400
Mixed, incl. Basic leucine-zipper C terminal, and Telomere repeat-binding protein, plant: GQ55_9G050000, GQ55_9G126100, GQ55_9G524800, GQ55_1G034100, GQ55_1G327300, GQ55_1G337600
Mostly uncharacterized, incl. Uncharacterised conserved protein UCP012943, and UBA-like domain DUF1421: GQ55_9G064700, GQ55_9G487600, GQ55_9G574600, GQ55_7G155600, GQ55_4G020200, GQ55_4G274700, GQ55_4G369600, GQ55_3G172000, GQ55_3G348300, GQ55_1G315100, GQ55_1G326100
